Organism: Gelidibacter gilvus. Proteins placed by automatic annotation (unreviewed entries).

Sub-pathway: phenylpyruvate from prephenate
Step 1 of 1: prephenate dehydratase (EC 4.2.1.51). Genes: ESZ48_17045 (A0A4Q0XEV5)
  prephenate + H(+) = 3-phenylpyruvate + CO2 + H2O [RHEA:21648]

Pathway: L-phenylalanine biosynthesis (amino-acid biosynthesis) in Gelidibacter gilvus.
